# Lysine biosynthesis - Nonlabens tegetincola
KEGG pathway nsd00300
Organism: Nonlabens tegetincola (Prokaryotes > Bacteria > Bacteroidota > Nonlabens)
Projected from a reference pathway through KEGG orthologs, so not all of it need apply to this organism.
Only part of this genome's gene assignments is listed here.
Class: Metabolism > Amino acid metabolism

Reactions:
- 4-Phospho-L-aspartate => L-Aspartate 4-semialdehyde. L-Aspartate 4-semialdehyde + Orthophosphate + NADP+ <=> 4-Phospho-L-aspartate + NADPH + H+ (R02291, EC 1.2.1.11). Catalysed by aspartate-semialdehyde dehydrogenase: BST91_11860.
- meso-2,6-Diaminoheptanedioate => UDP-N-acetylmuramoyl-L-alanyl-gamma-D-glutamyl-meso-2,6-diaminopimelate. ATP + UDP-N-acetylmuramoyl-L-alanyl-D-glutamate + meso-2,6-Diaminoheptanedioate <=> ADP + Orthophosphate + UDP-N-acetylmuramoyl-L-alanyl-gamma-D-glutamyl-meso-2,6-diaminopimelate (R02788, EC 6.3.2.13). Catalysed by UDP-N-acetylmuramoyl-L-alanyl-D-glutamate--2,6-diaminopimelate ligase: BST91_00990.

Modules complete in this genome:
- Lysine biosynthesis, DAP aminotransferase pathway, aspartate => lysine (M00527)
